Organism: Arsenicicoccus oral taxon 190 F0371, genome GCF_001189535.1 (Actinomycetota); 11 of 18 orthologous groups of one pathway present.

- Pgi, Glucose-6-phosphate isomerase (COG0166; EC 5.3.1.9): ADJ73_RS00455 (WP_050346619.1, 559 aa)
  alpha-D-glucose 6-phosphate = beta-D-fructose 6-phosphate
- PfkA, 6-phosphofructokinase, ATP- or PPi-dependent (COG0205; EC 2.7.1.11;EC 2.7.1.90): ADJ73_RS04210 (WP_050347234.1, 748 aa), ADJ73_RS07850 (WP_050347815.1, 399 aa)
  beta-D-fructose 6-phosphate + ATP = beta-D-fructose 1,6-bisphosphate + ADP + H(+); beta-D-fructose 6-phosphate + diphosphate = beta-D-fructose 1,6-bisphosphate + phosphate + H(+)
- RbsK, 6-phosphofructokinase, ribokinase family (COG0524; EC 2.7.1.11): ADJ73_RS00270 (WP_050346590.1, 276 aa), ADJ73_RS05435 (WP_082176759.1, 344 aa), ADJ73_RS05490 (WP_050347421.1, 326 aa), ADJ73_RS08285 (WP_050347890.1, 306 aa), ADJ73_RS10320 (WP_253272543.1, 317 aa), ADJ73_RS13610 (WP_050348714.1, 326 aa)
  beta-D-fructose 6-phosphate + ATP = beta-D-fructose 1,6-bisphosphate + ADP + H(+)
- Fba, Fructose bisphosphate aldolase, class II (COG0191; EC 4.1.2.13): ADJ73_RS01780 (WP_050346840.1, 342 aa)
  beta-D-fructose 1,6-bisphosphate = D-glyceraldehyde 3-phosphate + dihydroxyacetone phosphate
- FbaB, Fructose bisphosphate aldolase, class IA (COG1830; EC 4.1.2.13): ADJ73_RS05495 (WP_050347422.1, 318 aa)
  beta-D-fructose 1,6-bisphosphate = D-glyceraldehyde 3-phosphate + dihydroxyacetone phosphate
- TpiA, Triosephosphate isomerase (COG0149; EC 5.3.1.1): ADJ73_RS11600 (WP_050348393.1, 262 aa)
  D-glyceraldehyde 3-phosphate = dihydroxyacetone phosphate
- GapA, Glyceraldehyde-3-phosphate dehydrogenase (COG0057; EC 1.2.1.12): ADJ73_RS11590 (WP_050348391.1, 333 aa)
  D-glyceraldehyde 3-phosphate + phosphate + NAD(+) = (2R)-3-phospho-glyceroyl phosphate + NADH + H(+)
- Pgk, 3-phosphoglycerate kinase (COG0126; EC 2.7.2.3): ADJ73_RS11595 (WP_050348392.1, 398 aa)
  (2R)-3-phosphoglycerate + ATP = (2R)-3-phospho-glyceroyl phosphate + ADP
- GpmA, Phosphoglycerate mutase, BPG-dependent (COG0588; EC 5.4.2.11): ADJ73_RS01245 (WP_050346751.1, 247 aa)
  (2R)-2-phosphoglycerate = (2R)-3-phosphoglycerate
- Eno, Enolase (COG0148; EC 4.2.1.11): ADJ73_RS00515 (WP_050346630.1, 429 aa)
  (2R)-2-phosphoglycerate = phosphoenolpyruvate + H2O
- PykF, Pyruvate kinase (COG0469; EC 2.7.1.40): ADJ73_RS11395 (WP_050348359.1, 482 aa)
  pyruvate + ATP = phosphoenolpyruvate + ADP + H(+)
Not found in this genome: Glk (COG0837), Hxk (COG5026), OxdD (COG2140), Pfk2 (COG4809), Fba1 (COG3588), GpmI (COG0696), ApgM (COG3635)

Pathway or system: Glycolysis.
